Organism: Rhodococcus equi 103S. Proteins placed by automatic annotation (unreviewed entries).

Member: pyridoxal 5'-phosphate synthase (glutamine hydrolyzing) (EC 4.3.3.6). Genes: pdxS (REQ_15380, A0A3S5Y506), pdxS (REQ_20810, A0A3S5Y6M1)
  aldehydo-D-ribose 5-phosphate + D-glyceraldehyde 3-phosphate + L-glutamine = pyridoxal 5'-phosphate + L-glutamate + phosphate + 3 H2O + H(+) [RHEA:31507]
Member: pyridoxal 5'-phosphate synthase (glutamine hydrolyzing) (EC 4.3.3.6); glutaminase (EC 3.5.1.2). Genes: pdxT (REQ_20830, A0A3S5Y6N7)
  aldehydo-D-ribose 5-phosphate + D-glyceraldehyde 3-phosphate + L-glutamine = pyridoxal 5'-phosphate + L-glutamate + phosphate + 3 H2O + H(+) [RHEA:31507]
  L-glutamine + H2O = L-glutamate + NH4(+) [RHEA:15889]

Pathway: pyridoxal 5'-phosphate biosynthesis (cofactor biosynthesis) in Rhodococcus equi 103S.
